Isopentenyl diphosphate biosynthesis via DXP pathway in Roseivivax halodurans JCM 10272

Class: Isoprenoid biosynthesis. Proteins placed by automatic annotation (unreviewed entries).

Sub-pathway: isopentenyl diphosphate from 1-deoxy-D-xylulose 5-phosphate
Step 1 of 6: 1-deoxy-D-xylulose-5-phosphate reductoisomerase (EC 1.1.1.267). Genes: dxr (OCH239_02030, X7EN54)
  2-C-methyl-D-erythritol 4-phosphate + NADP(+) = 1-deoxy-D-xylulose 5-phosphate + NADPH + H(+) [RHEA:13717]
Step 2 of 6: 2-C-methyl-D-erythritol 4-phosphate cytidylyltransferase (EC 2.7.7.60). Genes: ispD (OCH239_13495, X7EAF9)
  2-C-methyl-D-erythritol 4-phosphate + CTP + H(+) = 4-CDP-2-C-methyl-D-erythritol + diphosphate [RHEA:13429]
Step 3 of 6: 4-(cytidine 5'-diphospho)-2-C-methyl-D-erythritol kinase (EC 2.7.1.148). Genes: ispE (OCH239_17520, X7EIU1)
  4-CDP-2-C-methyl-D-erythritol + ATP = 4-CDP-2-C-methyl-D-erythritol 2-phosphate + ADP + H(+) [RHEA:18437]
Step 4 of 6: 2-C-methyl-D-erythritol 2,4-cyclodiphosphate synthase (EC 4.6.1.12). Genes: ispF (OCH239_13490, X7ED75)
  4-CDP-2-C-methyl-D-erythritol 2-phosphate = 2-C-methyl-D-erythritol 2,4-cyclic diphosphate + CMP [RHEA:23864]
Step 5 of 6: (E)-4-hydroxy-3-methylbut-2-enyl-diphosphate synthase (flavodoxin) (EC 1.17.7.3). Genes: ispG (OCH239_01435, X7EKT2)
  (2E)-4-hydroxy-3-methylbut-2-enyl diphosphate + oxidized [flavodoxin] + H2O + 2 H(+) = 2-C-methyl-D-erythritol 2,4-cyclic diphosphate + reduced [flavodoxin] [RHEA:43604]
Step 6 of 6: 4-hydroxy-3-methylbut-2-enyl diphosphate reductase (EC 1.17.7.4). Genes: ispH (OCH239_11150, X7EKQ2)
  isopentenyl diphosphate + 2 oxidized [2Fe-2S]-[ferredoxin] + H2O = (2E)-4-hydroxy-3-methylbut-2-enyl diphosphate + 2 reduced [2Fe-2S]-[ferredoxin] + 2 H(+) [RHEA:24488]
  dimethylallyl diphosphate + 2 oxidized [2Fe-2S]-[ferredoxin] + H2O = (2E)-4-hydroxy-3-methylbut-2-enyl diphosphate + 2 reduced [2Fe-2S]-[ferredoxin] + 2 H(+) [RHEA:24825]
